Pathway: Cationic antimicrobial peptide (CAMP) resistance - Lacticaseibacillus paracasei BL23
KEGG pathway lcb01503
Organism: Lacticaseibacillus paracasei BL23 (Prokaryotes > Bacteria > Bacilli > Lacticaseibacillus)
The steps and any description are KEGG's general ones. This genome's genes are matched to them by orthology.
Class: Human Diseases > Drug resistance: antimicrobial

Interactions and regulation (reference wiring, genes placed by orthology):
  Key: -> activation, -| inhibition, => induced expression, =| repressed expression, --- binding, -+- dissociation, ..> indirect effect, -/- lost interaction, ... state change.
  dltD --- dltB
  dltC --- D-Alanine

Genes:
  ami (LCABL_17510): N-acetylmuramoyl-L-alanine amidase, family 3 [K01448; EC 3.5.1.28]
  htrA (LCABL_30080): Periplasmic trypsin-like serine protease, HtrA/DegQ family [K04771; EC 3.4.21.107]
  dltA (LCABL_08550): D-alanine--poly(phosphoribitol) ligase subunit 1 (D-alanine-activating enzyme) (DAE) (D-alanine-D-alanyl carrier protein ligase) (DCL) [K03367; EC 6.1.1.13]
  dltB (LCABL_08560): Putative transmembrane protein [K03739]
  dltC (LCABL_08570): D-alanine--poly(phosphoribitol) ligase subunit 2 (D-alanyl carrier protein) (DCP) [K14188; EC 6.1.1.13]
  dltD (LCABL_08580): DltD [K03740]
  LCABL_24490: Lysyl-tRNA synthetase (Class II) [K14205; EC 2.3.2.3]
